Organism: Monosporascus ibericus. Proteins placed by automatic annotation (unreviewed entries).

Sub-pathway: L-homoserine from L-aspartate
Step 2 of 3: aspartate-semialdehyde dehydrogenase (EC 1.2.1.11). Genes: DL764_010915 (A0A4Q4SRU4)
  L-aspartate 4-semialdehyde + phosphate + NADP(+) = 4-phospho-L-aspartate + NADPH + H(+) [RHEA:24284]
Step 3 of 3: homoserine dehydrogenase (EC 1.1.1.3). Genes: DL764_007421 (A0A4Q4T0W4)
  L-homoserine + NADP(+) = L-aspartate 4-semialdehyde + NADPH + H(+) [RHEA:15761]

Not placed at a step:
Other members. Genes: DL764_003228 (A0A4Q4THC3)

Pathway: L-methionine biosynthesis via de novo pathway (amino-acid biosynthesis) in Monosporascus ibericus.
